Mureine biosynthesis in Ideonella dechloratans CCUG 30977

Genome GCF_021049305.1 (Betaproteobacteria); 11 of 11 orthologous groups present.

- MurA, UDP-N-acetylglucosamine enolpyruvyl transferase (COG0766; EC 2.5.1.7): LRM40_RS04065 (WP_151122775.1, 433 aa)
  phosphoenolpyruvate + UDP-N-acetyl-alpha-D-glucosamine = UDP-N-acetyl-3-O-(1-carboxyvinyl)-alpha-D-glucosamine + phosphate
- MurB, UDP-N-acetylmuramate dehydrogenase (COG0812; 1.3.1.98): LRM40_RS06265 (WP_151123725.1, 338 aa)
  UDP-N-acetyl-alpha-D-muramate + NADP(+) = UDP-N-acetyl-3-O-(1-carboxyvinyl)-alpha-D-glucosamine + NADPH + H(+)
- MurC, UDP-N-acetylmuramate-alanine ligase (COG0773; EC 6.3.2.8): LRM40_RS04720 (WP_151122175.1, 469 aa), LRM40_RS13845 (WP_151122002.1, 458 aa)
  UDP-N-acetyl-alpha-D-muramate + L-alanine + ATP = UDP-N-acetyl-alpha-D-muramoyl-L-alanine + ADP + phosphate + H(+)
- MurD, UDP-N-acetylmuramoylalanine-D-glutamate ligase (COG0771; EC 6.3.2.9): LRM40_RS04705 (WP_151122177.1, 606 aa)
  UDP-N-acetyl-alpha-D-muramoyl-L-alanine + D-glutamate + ATP = UDP-N-acetyl-alpha-D-muramoyl-L-alanyl-D-glutamate + ADP + phosphate + H(+)
- MurE, UDP-N-acetylmuramyl tripeptide synthase (COG0769; EC 6.3.2.13): LRM40_RS03135 (WP_151123845.1, 856 aa), LRM40_RS03140 (WP_151123844.1, 732 aa), LRM40_RS04690 (WP_151122180.1, 505 aa)
  UDP-N-acetyl-alpha-D-muramoyl-L-alanyl-D-glutamate + meso-2,6-diaminopimelate + ATP = UDP-N-acetyl-alpha-D-muramoyl-L-alanyl-gamma-D-glutamyl-meso-2,6-diaminopimelate + ADP + phosphate + H(+)
- MurF, UDP-N-acetylmuramyl pentapeptide synthase (COG0770; EC 6.3.2.10): LRM40_RS04695 (WP_151122179.1, 461 aa)
  UDP-N-acetyl-alpha-D-muramoyl-L-alanyl-gamma-D-glutamyl-L-lysine + D-alanyl-D-alanine + ATP = UDP-N-acetyl-alpha-D-muramoyl-L-alanyl-gamma-D-glutamyl-L-lysyl-D-alanyl-D-alanine + ADP + phosphate + H(+)
- Rfe, UDP-N-acetylmuramyl pentapeptide phosphotransferase/UDP-N-acetylglucosamine-1-phosphate transferase (COG0472; EC 2.7.8.13): LRM40_RS04700 (WP_151122178.1, 393 aa), LRM40_RS05380 (WP_151123448.1, 357 aa)
  UDP-N-acetyl-alpha-D-muramoyl-L-alanyl-gamma-D-glutamyl-L-lysyl-D-alanyl-D-alanine + di-trans,octa-cis-undecaprenyl phosphate = Mur2Ac(oyl-L-Ala-gamma-D-Glu-L-Lys-D-Ala-D-Ala)-di-trans,octa-cis-undecaprenyl diphosphate + UMP
- MurG, UDP-N-acetylglucosamine:LPS N-acetylglucosamine transferase (COG0707; EC 2.4.1.227): LRM40_RS04715 (WP_231067727.1, 364 aa), LRM40_RS17355 (WP_151125956.1, 413 aa)
  Mur2Ac(oyl-L-Ala-gamma-D-Glu-L-Lys-D-Ala-D-Ala)-di-trans,octa-cis-undecaprenyl diphosphate + UDP-N-acetyl-alpha-D-glucosamine = beta-D-GlcNAc-(1->4)-Mur2Ac(oyl-L-Ala-gamma-D-Glu-L-Lys-D-Ala-D-Ala)-di-trans,octa-cis-undecaprenyl diphosphate + UDP + H(+)
- MurI, Glutamate racemase (COG0796; EC 5.1.1.3): LRM40_RS11200 (WP_151124174.1, 270 aa)
  L-glutamate = D-glutamate
- DdlA, D-alanine-D-alanine ligase (COG1181; EC 6.3.2.4): LRM40_RS03135 (WP_151123845.1, 856 aa), LRM40_RS03140 (WP_151123844.1, 732 aa), LRM40_RS04725 (WP_151122174.1, 325 aa)
  2 D-alanine + ATP = D-alanyl-D-alanine + ADP + phosphate + H(+)
- Alr, Alanine racemase (COG0787; EC 5.1.1.1): LRM40_RS01440 (WP_151124534.1, 372 aa)
  L-alanine = D-alanine
